# Cell cycle organisation > germline development > central cell fertilization > regulatory factor (GLAUCE)

Organism: Eucalyptus grandis
Source: MapMan bin assignment (PLAZA 5.0)

Genes assigned to this bin (1):
- LOC104426975 (fatty alcohol:caffeoyl-CoA acyltransferase)

Identifier: 13.7.3.1
Parent bin: Cell cycle organisation > germline development > central cell fertilization
